EMBL GEMs Deinococcus phoenicis 1P10ME: Valine, leucine, and isoleucine metabolism
Organism: Deinococcus phoenicis 1P10ME
19 reactions and 16 genes.
The model file names no subsystems; reactions are grouped by the subsystem or pathway that their identifiers have in BiGG, VMH, KEGG or MetaCyc, so a group may be only a fragment of its pathway.

1. 3-hydroxyisobutyryl-CoA hydrolase, EC 3.1.2.4
   H2O + (S)-3-Hydroxyisobutyryl-CoA => Coenzyme A + H+ + 3-Hydroxy-2-methylpropanoate  (cytosol)
   Genes: WP_034357117.1

2. Acetolactate synthase, EC 2.2.1.6
   H+ + 2 Pyruvate => (S)-2-Acetolactate + CO2  (cytosol)
   Genes: WP_034358489.1 and WP_034358491.1

3. Ketol-acid reductoisomerase (2,3-dihydroxy-3-methylbutanoate), EC 1.1.1.86
   (R)-2,3-Dihydroxy-3-methylbutanoate + Nicotinamide adenine dinucleotide phosphate <=> (S)-2-Acetolactate + H+ + Nicotinamide adenine dinucleotide phosphate - reduced  (cytosol)
   Genes: WP_034358492.1

4. Acyl CoA dehydrogenase  isobutyryl CoA, EC 1.3.99.2
   O2 + 2 Isobutyryl-CoA => 2 H2O + 2 2-Methylprop-2-enoyl-CoA  (cytosol)
   Genes: WP_034355821.1 or WP_051517029.1

5. Dihydroxy-acid dehydratase (2,3-dihydroxy-3-methylbutanoate), EC 4.2.1.9
   (R)-2,3-Dihydroxy-3-methylbutanoate => 3-Methyl-2-oxobutanoate + H2O  (cytosol)
   Genes: WP_034351941.1 or WP_034356330.1

6. 2-isopropylmalate synthase, EC 2.3.3.13
   3-Methyl-2-oxobutanoate + Acetyl-CoA + H2O => 3-Carboxy-3-hydroxy-4-methylpentanoate + Coenzyme A + H+  (cytosol)
   Genes: WP_034358499.1

7. 2-isopropylmalate hydratase, EC 4.2.1.33
   2-Isopropylmaleate + H2O <=> 3-Carboxy-3-hydroxy-4-methylpentanoate  (cytosol)
   Genes: WP_034357912.1 or (WP_034360096.1 and WP_034360100.1)

8. Valine dehydrogenase, EC 1.4.1.23, 1.4.1.9
   H2O + Nicotinamide adenine dinucleotide + L-Valine <=> 3-Methyl-2-oxobutanoate + H+ + Nicotinamide adenine dinucleotide - reduced + Ammonium  (cytosol)
   Genes: WP_034360701.1

9. Valine transaminase, EC 2.6.1.6
   2-Oxoglutarate + L-Valine <=> 3-Methyl-2-oxobutanoate + L-Glutamate  (cytosol)
   Genes: WP_034355720.1

10. Isoleucine transaminase, EC 2.6.1.42
   2-Oxoglutarate + L-Isoleucine <=> (S)-3-Methyl-2-oxopentanoate + L-Glutamate  (cytosol)
   Genes: WP_034355720.1

11. Leucine transaminase, EC 2.6.1.67
   2-Oxoglutarate + L-Leucine <=> 4-Methyl-2-oxopentanoate + L-Glutamate  (cytosol)
   Genes: WP_034355720.1

12. L leucine dehydrogenase, EC 1.4.1.9
   H2O + L-Leucine + Nicotinamide adenine dinucleotide <=> 4-Methyl-2-oxopentanoate + H+ + Nicotinamide adenine dinucleotide - reduced + Ammonium  (cytosol)
   Genes: WP_034360701.1

13. 3-isopropylmalate dehydrogenase, EC 1.1.1.85
   3-Carboxy-2-hydroxy-4-methylpentanoate + Nicotinamide adenine dinucleotide => 3-Carboxy-4-methyl-2-oxopentanoate + H+ + Nicotinamide adenine dinucleotide - reduced  (cytosol)
   Genes: WP_034360102.1

14. 2-Oxo-4-methyl-3-carboxypentanoate decarboxylation, EC 1.1.1.85
   3-Carboxy-4-methyl-2-oxopentanoate + H+ => 4-Methyl-2-oxopentanoate + CO2  (cytosol)
   Genes: WP_034360102.1 (can also be spontaneous)

15. 3-isopropylmalate dehydratase, EC 4.2.1.33
   3-Carboxy-2-hydroxy-4-methylpentanoate <=> 2-Isopropylmaleate + H2O  (cytosol)
   Genes: WP_034357912.1 or (WP_034360096.1 and WP_034360100.1)

16. L-threonine deaminase, EC 4.3.1.19
   L-Threonine => 2-Oxobutanoate + Ammonium  (cytosol)
   Genes: WP_034356132.1

17. 2-aceto-2-hydroxybutanoate synthase, EC 2.2.1.6
   2-Oxobutanoate + H+ + Pyruvate => (S)-2-Aceto-2-hydroxybutanoate + CO2  (cytosol)
   Genes: WP_034358489.1 and WP_034358491.1

18. Ketol-acid reductoisomerase (2-Acetolactate), EC 1.1.1.86
   (S)-2-Aceto-2-hydroxybutanoate + H+ + Nicotinamide adenine dinucleotide phosphate - reduced <=> (R)-2,3-Dihydroxy-3-methylpentanoate + Nicotinamide adenine dinucleotide phosphate  (cytosol)
   Genes: WP_034358492.1

19. Dihydroxy-acid dehydratase (2,3-dihydroxy-3-methylpentanoate), EC 4.2.1.9
   (R)-2,3-Dihydroxy-3-methylpentanoate => (S)-3-Methyl-2-oxopentanoate + H2O  (cytosol)
   Genes: WP_034351941.1 or WP_034356330.1

Genes: WP_034357117.1, WP_034358489.1, WP_034358491.1, WP_034355821.1, WP_051517029.1, WP_034351941.1, WP_034356330.1, WP_034355720.1, WP_034360102.1, WP_034357912.1, WP_034360096.1, WP_034360100.1, WP_034358499.1, WP_034358492.1, WP_034360701.1, WP_034356132.1